# Alanine, aspartate and glutamate metabolism - Nocardia tengchongensis
KEGG pathway ntc00250
Organism: Nocardia tengchongensis (Prokaryotes > Bacteria > Actinomycetota > Nocardia)
Projected from a reference pathway through KEGG orthologs, so not all of it need apply to this organism.
Class: Metabolism > Amino acid metabolism

## GABA (gamma-Aminobutyrate) shunt (module M00027, complete in this genome)
1) L-Glutamate => 4-Aminobutanoate. L-Glutamate <=> 4-Aminobutanoate + CO2 (R00261, EC 4.1.1.15). Catalysed by glutamate decarboxylase: KHQ06_03230.
2) 4-Aminobutanoate <=> Succinate semialdehyde. 4-Aminobutanoate + 2-Oxoglutarate <=> Succinate semialdehyde + L-Glutamate (R01648, EC 2.6.1.19). Catalysed by 4-aminobutyrate aminotransferase / (S)-3-amino-2-methylpropionate transaminase / 5-aminovalerate transaminase: gabT (KHQ06_29830).
3) Succinate semialdehyde => Succinate. Succinate semialdehyde + NAD+ + H2O <=> Succinate + NADH + H+ (R00713, EC 1.2.1.16). Catalysed by succinate-semialdehyde dehydrogenase / glutarate-semialdehyde dehydrogenase: KHQ06_07795, KHQ06_10290, KHQ06_23120. Alternatively: Succinate semialdehyde + NADP+ + H2O <=> Succinate + NADPH + H+ (R00714, EC 1.2.1.16, 1.2.1.79). Catalysed by succinate-semialdehyde dehydrogenase / glutarate-semialdehyde dehydrogenase: KHQ06_07795, KHQ06_10290, KHQ06_23120.

## Further reactions
L-Glutamate <=> Ammonia + 2-Oxoglutarate. L-Glutamate + NAD+ + H2O <=> 2-Oxoglutarate + Ammonia + NADH + H+ (R00243, EC 1.4.1.2). Catalysed by glutamate dehydrogenase: KHQ06_36235.
L-Glutamate <=> Ammonia + 2-Oxoglutarate. L-Glutamate + NADP+ + H2O <=> 2-Oxoglutarate + Ammonia + NADPH + H+ (R00248, EC 1.4.1.13). Catalysed by glutamate synthase (NADPH) large chain: gltB (KHQ06_06155); glutamate synthase (NADPH) small chain: KHQ06_06160.
L-Glutamine + 2-Oxoglutarate => L-Glutamate. 2 L-Glutamate + NADP+ <=> L-Glutamine + 2-Oxoglutarate + NADPH + H+ (R00114, EC 1.4.1.13). Catalysed by glutamate synthase (NADPH) large chain: gltB; glutamate synthase (NADPH) small chain: KHQ06_06160.
L-Glutamate => L-Glutamine. ATP + L-Glutamate + Ammonia <=> ADP + Orthophosphate + L-Glutamine (R00253, EC 6.3.1.2). Catalysed by glutamine synthetase: KHQ06_16430, glnA (KHQ06_22225), KHQ06_29505.
L-Glutamine => Ammonia + L-Glutamate. L-Glutamine + H2O <=> L-Glutamate + Ammonia (R00256, EC 3.5.1.2, 6.3.5.5). Catalysed by glutaminase: glsA (KHQ06_30420); carbamoyl-phosphate synthase small subunit: carA (KHQ06_28575); phosphoribosylformylglycinamidine synthase subunit PurQ / glutaminase: purQ (KHQ06_03195).
L-Glutamine => Carbamoyl phosphate. 2 ATP + L-Glutamine + HCO3- + H2O <=> 2 ADP + Orthophosphate + L-Glutamate + Carbamoyl phosphate (R00575, EC 6.3.5.5). Catalysed by carbamoyl-phosphate synthase small subunit: carA.
L-Glutamine => D-Glucosamine 6-phosphate. L-Glutamine + D-Fructose 6-phosphate <=> L-Glutamate + D-Glucosamine 6-phosphate (R00768, EC 2.6.1.16). Catalysed by glutamine---fructose-6-phosphate transaminase (isomerizing): glmS (KHQ06_01265), glmS (KHQ06_06025).
L-Glutamine => 5-Phosphoribosylamine. 5-Phosphoribosylamine + Diphosphate + L-Glutamate <=> L-Glutamine + 5-Phospho-alpha-D-ribose 1-diphosphate + H2O (R01072, EC 2.4.2.14). Catalysed by amidophosphoribosyltransferase: KHQ06_03135.
(S)-1-Pyrroline-5-carboxylate <=> L-Glutamate. (S)-1-Pyrroline-5-carboxylate + NAD+ + 2 H2O <=> L-Glutamate + NADH + H+ (R00707, EC 1.2.1.88). Catalysed by 1-pyrroline-5-carboxylate dehydrogenase: pruA (KHQ06_12120).
(S)-1-Pyrroline-5-carboxylate <=> L-Glutamate. (S)-1-Pyrroline-5-carboxylate + NADP+ + 2 H2O <=> L-Glutamate + NADPH + H+ (R00708, EC 1.2.1.88). Catalysed by 1-pyrroline-5-carboxylate dehydrogenase: pruA.
L-Alanine <=> Pyruvate. L-Alanine + 2-Oxoglutarate <=> Pyruvate + L-Glutamate (R00258, EC 2.6.1.2). Catalysed by alanine-synthesizing transaminase: KHQ06_04675, KHQ06_30465.
Pyruvate => L-Alanine. L-Alanine + NAD+ + H2O <=> Pyruvate + Ammonia + NADH + H+ (R00396, EC 1.4.1.1). Catalysed by alanine dehydrogenase: ald (KHQ06_16325).
L-Aspartate => Fumarate. L-Aspartate <=> Fumarate + Ammonia (R00490, EC 4.3.1.1). Catalysed by aspartate ammonia-lyase: aspA (KHQ06_03775).
L-Aspartate <=> L-Asparagine. ATP + L-Aspartate + L-Glutamine + H2O <=> AMP + Diphosphate + L-Asparagine + L-Glutamate (R00578, EC 6.3.5.4). Catalysed by asparagine synthase (glutamine-hydrolysing): asnB (KHQ06_17045), KHQ06_31635.
L-Aspartate => N6-(1,2-Dicarboxyethyl)-AMP. GTP + IMP + L-Aspartate <=> GDP + Orthophosphate + N6-(1,2-Dicarboxyethyl)-AMP (R01135, EC 6.3.4.4). Catalysed by adenylosuccinate synthase: KHQ06_04375, KHQ06_28660.
N6-(1,2-Dicarboxyethyl)-AMP => Fumarate. N6-(1,2-Dicarboxyethyl)-AMP <=> Fumarate + AMP (R01083, EC 4.3.2.2). Catalysed by adenylosuccinate lyase: KHQ06_03260.
L-Aspartate => N-Carbamoyl-L-aspartate. Carbamoyl phosphate + L-Aspartate <=> Orthophosphate + N-Carbamoyl-L-aspartate (R01397, EC 2.1.3.2). Catalysed by aspartate carbamoyltransferase catalytic subunit: KHQ06_28590.
L-Aspartate => N-(L-Arginino)succinate. ATP + L-Citrulline + L-Aspartate <=> AMP + Diphosphate + N-(L-Arginino)succinate (R01954, EC 6.3.4.5). Catalysed by argininosuccinate synthase: KHQ06_18815.
N-(L-Arginino)succinate => Fumarate. N-(L-Arginino)succinate <=> Fumarate + L-Arginine (R01086, EC 4.3.2.1). Catalysed by argininosuccinate lyase: argH (KHQ06_18830).

## Compounds on the reference map, across all species
Ammonia; Pyruvate; L-Glutamate; 2-Oxoglutarate; Oxaloacetate; L-Alanine; Succinate; L-Aspartate; L-Glutamine; Fumarate; L-Asparagine; Citrate; Carbamoyl phosphate; Succinate semialdehyde; 4-Aminobutanoate; D-Glucosamine 6-phosphate; D-Aspartate; N-Carbamoyl-L-aspartate; 2-Oxoglutaramate; N-Acetyl-L-aspartate; 2-Oxosuccinamate; 5-Phosphoribosylamine; N-(L-Arginino)succinate; N6-(1,2-Dicarboxyethyl)-AMP; (S)-1-Pyrroline-5-carboxylate; N-Acetylaspartylglutamate; beta-Citryl-L-glutamate; N-Acetylaspartylglutamylglutamate

## Modules complete in this genome
GABA (gamma-Aminobutyrate) shunt (M00027)

## Related pathways
Glycolysis / Gluconeogenesis; Citrate cycle (TCA cycle); Arginine biosynthesis; Purine metabolism; Pyrimidine metabolism; Glycine, serine and threonine metabolism; Monobactam biosynthesis; Lysine biosynthesis; Arginine and proline metabolism; Histidine metabolism; beta-Alanine metabolism; Cyanoamino acid metabolism; D-Amino acid metabolism; Glutathione metabolism; Amino sugar and nucleotide sugar metabolism; Pyruvate metabolism; Glyoxylate and dicarboxylate metabolism; Butanoate metabolism; C5-Branched dibasic acid metabolism; Nicotinate and nicotinamide metabolism; Pantothenate and CoA biosynthesis; Porphyrin metabolism; Nitrogen metabolism
